Glyoxylate and dicarboxylate metabolism in Streptomyces davawensis JCM 4913
Subsystem of EMBL GEMs Streptomyces davawensis JCM 4913, a genome-scale metabolic model of Streptomyces davawensis JCM 4913. It holds 3 reactions and 6 genes.
The model file names no subsystems; reactions are grouped by the subsystem or pathway that their identifiers have in BiGG, VMH, KEGG or MetaCyc, so a group may be only a fragment of its pathway.

1. Glycolate oxidase (GLYCTO1), EC 1.1.3.15
   Glycolate + O2 => Glyoxylate + Hydrogen peroxide  (cytosol)
   Genes: WP_015659652.1 or WP_015660081.1

2. Glyoxylate oxidase (GLXO1)
   Glyoxylate + H2O + NAD+ => 2 H+ + NADH + Oxalate  (cytosol)
   Genes: WP_015658242.1 or WP_015658806.1 or WP_015662140.1

3. Glycine oxidase (GLYO1), EC 1.4.3.19, 1.4.3.3
   Glycine + H2O + O2 => Glyoxylate + Hydrogen peroxide + Ammonium  (cytosol)
   Genes: WP_041818977.1

Genes: WP_015658242.1, WP_015658806.1, WP_015662140.1, WP_015659652.1, WP_015660081.1, WP_041818977.1